PpGpp biosynthesis in Marinobacter profundi

Class: Purine metabolism. Proteins placed by automatic annotation (unreviewed entries).

Sub-pathway: ppGpp from GDP
Step 1 of 1: guanosine-3',5'-bis(diphosphate) 3'-diphosphatase (EC 3.1.7.2). Genes: CLH61_12975 (A0A2G1UJR2)
  guanosine 3',5'-bis(diphosphate) + H2O = GDP + diphosphate + H(+) [RHEA:14253]
